Protein biosynthesis > organelle machinery > mitochondrial ribosome > large ribosomal subunit proteome > component mtRPL17
Oryza sativa Kitaake, MapMan bin assignment (PLAZA 5.0)

Identifier: 17.7.1.1.16
Parent bin: Protein biosynthesis > organelle machinery > mitochondrial ribosome > large ribosomal subunit proteome

Genes assigned to this bin (2):
- OsKitaake01g393600
- OsKitaake05g187600
